Organism: Thomasclavelia ramosa DSM 1402. Proteins placed by automatic annotation (unreviewed entries).

Sub-pathway: CoA from (R)-pantothenate
Step 1 of 5: pantothenate kinase (EC 2.7.1.33). Genes: coaX (CLORAM_02022, B0N5V8)
  (R)-pantothenate + ATP = (R)-4'-phosphopantothenate + ADP + H(+) [RHEA:16373]
Step 3 of 5: phosphopantothenoylcysteine decarboxylase (EC 4.1.1.36); phosphopantothenate--cysteine ligase (CTP) (EC 6.3.2.5). Genes: coaBC (CLORAM_02023, B0N5V9)
  N-[(R)-4-phosphopantothenoyl]-L-cysteine + H(+) = (R)-4'-phosphopantetheine + CO2 [RHEA:16793]
  (R)-4'-phosphopantothenate + L-cysteine + CTP = N-[(R)-4-phosphopantothenoyl]-L-cysteine + CMP + diphosphate + H(+) [RHEA:19397]
Step 4 of 5: pantetheine-phosphate adenylyltransferase (EC 2.7.7.3). Genes: coaD (CLORAM_02069, B0N648)
  (R)-4'-phosphopantetheine + ATP + H(+) = 3'-dephospho-CoA + diphosphate [RHEA:19801]

Pathway: coenzyme A biosynthesis (cofactor biosynthesis) in Thomasclavelia ramosa DSM 1402.
